FAD biosynthesis in Gordonia soli NBRC 108243

Class: Cofactor biosynthesis. Proteins placed by automatic annotation (unreviewed entries).

Sub-pathway: FAD from FMN
Step 1 of 1: FAD synthase (EC 2.7.7.2); riboflavin kinase (EC 2.7.1.26). Genes: ribF (GS4_42_00430, M0QQD0)
  FMN + ATP + H(+) = FAD + diphosphate [RHEA:17237]
  riboflavin + ATP = FMN + ADP + H(+) [RHEA:14357]
